L-tryptophan biosynthesis in Lacticaseibacillus sharpeae JCM 1186 = DSM 20505

Class: Amino-acid biosynthesis. Proteins placed by automatic annotation (unreviewed entries).

Sub-pathway: L-tryptophan from chorismate
Step 2 of 5: anthranilate phosphoribosyltransferase (EC 2.4.2.18). Genes: trpD (FC18_GL000984, A0A0R1ZLC1)
  N-(5-phospho-beta-D-ribosyl)anthranilate + diphosphate = 5-phospho-alpha-D-ribose 1-diphosphate + anthranilate [RHEA:11768]
Step 3 of 5: phosphoribosylanthranilate isomerase (EC 5.3.1.24). Genes: trpF (FC18_GL000982, A0A0R1ZML8)
  N-(5-phospho-beta-D-ribosyl)anthranilate = 1-(2-carboxyphenylamino)-1-deoxy-D-ribulose 5-phosphate [RHEA:21540]
Step 4 of 5: indole-3-glycerol-phosphate synthase (EC 4.1.1.48). Genes: trpC (FC18_GL000983, A0A0R1ZLB2)
  1-(2-carboxyphenylamino)-1-deoxy-D-ribulose 5-phosphate + H(+) = (1S,2R)-1-C-(indol-3-yl)glycerol 3-phosphate + CO2 + H2O [RHEA:23476]
Step 5 of 5: tryptophan synthase (EC 4.2.1.20). Genes: trpA (FC18_GL000981, A0A0R1ZLD3), trpB (FC18_GL000985, A0A0R1ZN63)
  (1S,2R)-1-C-(indol-3-yl)glycerol 3-phosphate + L-serine = D-glyceraldehyde 3-phosphate + L-tryptophan + H2O [RHEA:10532]
